L-lysine biosynthesis via DAP pathway in Methanofollis fontis

Class: Amino-acid biosynthesis. Proteins placed by automatic annotation (unreviewed entries).

Sub-pathway: (S)-tetrahydrodipicolinate from L-aspartate
Step 1 of 4: aspartate kinase (EC 2.7.2.4). Genes: CUJ86_00850 (A0A483CUN0)
  L-aspartate + ATP = 4-phospho-L-aspartate + ADP [RHEA:23776]
Step 3 of 4: 4-hydroxy-tetrahydrodipicolinate synthase (EC 4.3.3.7). Genes: dapA (CUJ86_04925, A0A483CNL9)
  L-aspartate 4-semialdehyde + pyruvate = (2S,4S)-4-hydroxy-2,3,4,5-tetrahydrodipicolinate + H2O + H(+) [RHEA:34171]
Step 4 of 4: 4-hydroxy-tetrahydrodipicolinate reductase (EC 1.17.1.8). Genes: dapB (CUJ86_04930, A0A483CTG5)
  (S)-2,3,4,5-tetrahydrodipicolinate + NAD(+) + H2O = (2S,4S)-4-hydroxy-2,3,4,5-tetrahydrodipicolinate + NADH + H(+) [RHEA:35323]
  (S)-2,3,4,5-tetrahydrodipicolinate + NADP(+) + H2O = (2S,4S)-4-hydroxy-2,3,4,5-tetrahydrodipicolinate + NADPH + H(+) [RHEA:35331]

Sub-pathway: DL-2,6-diaminopimelate from LL-2,6-diaminopimelate
Step 1 of 1: diaminopimelate epimerase (EC 5.1.1.7). Genes: dapF (CUJ86_03185, A0A483CW25)
  (2S,6S)-2,6-diaminopimelate = meso-2,6-diaminopimelate [RHEA:15393]

Sub-pathway: L-lysine from DL-2,6-diaminopimelate
Step 1 of 1: diaminopimelate decarboxylase (EC 4.1.1.20). Genes: lysA (CUJ86_04220, A0A483CXD1)
  meso-2,6-diaminopimelate + H(+) = L-lysine + CO2 [RHEA:15101]

Not placed at a step:
Other members. Genes: asd (CUJ86_04940, A0A483CPN7)
